Triacylglycerol biosynthesis in Propionicimonas paludicola

Class: Glycerolipid metabolism. Proteins placed by automatic annotation (unreviewed entries).

Member: diacylglycerol O-acyltransferase (EC 2.3.1.20). Genes: ATK74_0907 (A0A2A9CRW8)
  an acyl-CoA + a 1,2-diacyl-sn-glycerol = a triacyl-sn-glycerol + CoA [RHEA:10868]
